Organism: Homo sapiens

Predicted complexes listed under this subunit:
1. LHFPL4, [this subunit] [hu.MAP3]
2. [this subunit], PRELID1 [hu.MAP3]
3. RGS9BP, [this subunit], PRELID1 [hu.MAP3]

Subunit: RBP7